L-proline biosynthesis in Turnix velox

Class: Amino-acid biosynthesis. Proteins placed by automatic annotation (unreviewed entries).

Sub-pathway: L-glutamate 5-semialdehyde from L-glutamate
Step 2 of 2: glutamate-5-semialdehyde dehydrogenase (EC 1.2.1.41); glutamate 5-kinase (EC 2.7.2.11). Genes: Aldh18a1 (TURVEL_R03266, A0A7L3LS20)
  L-glutamate 5-semialdehyde + phosphate + NADP(+) = L-glutamyl 5-phosphate + NADPH + H(+) [RHEA:19541]
  L-glutamate + ATP = L-glutamyl 5-phosphate + ADP [RHEA:14877]

Sub-pathway: L-glutamate 5-semialdehyde from L-ornithine
Step 1 of 1: ornithine aminotransferase (EC 2.6.1.13). Genes: Oat (TURVEL_R07905, A0A7L3LKW0)
  a 2-oxocarboxylate + L-ornithine = L-glutamate 5-semialdehyde + an L-alpha-amino acid [RHEA:13877]
  L-ornithine + 2-oxoglutarate = L-glutamate 5-semialdehyde + L-glutamate [RHEA:25160]

Sub-pathway: L-proline from L-glutamate 5-semialdehyde
Step 1 of 1: pyrroline-5-carboxylate reductase (EC 1.5.1.2). Genes: Pycr2 (TURVEL_R02690, A0A7L3M080)
  L-proline + NAD(+) = (S)-1-pyrroline-5-carboxylate + NADH + 2 H(+) [RHEA:14105]
  L-proline + NADP(+) = (S)-1-pyrroline-5-carboxylate + NADPH + 2 H(+) [RHEA:14109]
